Organism: Croceimicrobium hydrocarbonivorans. Proteins placed by automatic annotation (unreviewed entries).

Sub-pathway: D-alanine from L-alanine
Step 1 of 1: alanine racemase (EC 5.1.1.1). Genes: H4K34_10555 (A0A7H0VAS2), alr (H4K34_08265, A0A7H0VJC7)
  L-alanine = D-alanine [RHEA:20249]

Pathway: D-alanine biosynthesis (amino-acid biosynthesis) in Croceimicrobium hydrocarbonivorans.
